Pantothenate and CoA biosynthesis in Gardnerella sp. DNF01162
Subsystem of 1973155.3 (emmamglass/bacterialvaginosis_interactions), a genome-scale metabolic model of Gardnerella sp. DNF01162. It holds 9 reactions and 6 genes.
The model file names no subsystems; reactions are grouped by the subsystem or pathway that their identifiers have in BiGG, VMH, KEGG or MetaCyc, so a group may be only a fragment of its pathway.
Gene identifiers with a prefix, such as gva:HMPREF0424_1063, appear to be sequence matches in KEGG and can belong to other species.

- Pantetheine + ATP ⇌ Phosphopantetheine + ADP + H+ in the cytosol. ATP:pantothenate 4'-phosphotransferase (EC 2.7.1.33, 2.7.1.34), encoded by gva:HMPREF0424_1063.
- ATP + Phosphopantetheine → PPi + Dephospho-CoA in the cytosol. Pantetheine-Phosphate Adenylyltransferase (EC 2.7.7.3), encoded by gva:HMPREF0424_0332.
- Dephospho-CoA + ATP → ADP + CoA + H+ in the cytosol. Dephospho-Coa Kinase (EC 2.7.1.24), encoded by gva:HMPREF0424_0605.
- N-Pantothenoylcysteine + ATP ⇌ (R)-4'-Phosphopantothenoyl-L-cysteine + ADP + H+ in the cytosol. ATP:pantothenate 4'-phosphotransferase (EC 2.7.1.33), encoded by gva:HMPREF0424_1063.
- 2 Pyruvate + H+ → ALCTT + CO2 in the cytosol. Acetolactate Synthase (EC 2.2.1.6), encoded by gva:HMPREF0424_1043.
- apo-ACP + CoA ⇌ Adenosine 3-5-bisphosphate + ACP in the cytosol. CoA:apo-[acyl-carrier-protein] pantetheinephosphotransferase (EC 2.7.8.-, 2.7.8.7), encoded by gva:HMPREF0424_1194.
- Pantoate + NADP ⇌ 2-Dehydropantoate + NADPH + H+ in the cytosol. (R)-Pantoate:NADP+ 2-oxidoreductase (EC 1.1.1.169), encoded by gva:HMPREF0424_1333.
- H2O + Pantetheine ⇌ PAN + Cysteamine in the cytosol. (R)-pantetheine amidohydrolase (EC 3.5.1.92), no gene assigned.
- PAN + ATP ⇌ 4-phosphopantothenate + ADP + H+ in the cytosol. ATP:pantothenate 4'-phosphotransferase (EC 2.7.1.33), encoded by gva:HMPREF0424_1063.